# RNA biosynthesis > RNA polymerase II-dependent transcription > transcription co-activation > SAGA complex > HAT histone acetyltransferase module

Organism: Arabidopsis thaliana
Source: MapMan bin assignment (MapMan store resource 532)

RNA biosynthesis > RNA polymerase II-dependent transcription > transcription co-activation > SAGA complex > HAT histone acetyltransferase module > component GCN5/ADA4 (1):
HAG1

RNA biosynthesis > RNA polymerase II-dependent transcription > transcription co-activation > SAGA complex > HAT histone acetyltransferase module > component ADA2 (2):
ADA2B, ADA2A

RNA biosynthesis > RNA polymerase II-dependent transcription > transcription co-activation > SAGA complex > HAT histone acetyltransferase module > component ADA3 (2):
- AT4G29790 (serine/arginine repetitive matrix protein)
- AT2G19390 (serine/arginine repetitive matrix protein)

RNA biosynthesis > RNA polymerase II-dependent transcription > transcription co-activation > SAGA complex > HAT histone acetyltransferase module > component SGF29 (2):
- SGF29a (SGF29 tudor-like domain-containing protein)
- SGF29b (SGF29 tudor-like domain-containing protein)

Identifier: 15.3.4.3.1
Parent bin: RNA biosynthesis > RNA polymerase II-dependent transcription > transcription co-activation > SAGA complex
Child terms with annotated genes: RNA biosynthesis > RNA polymerase II-dependent transcription > transcription co-activation > SAGA complex > HAT histone acetyltransferase module > component GCN5/ADA4 (1); RNA biosynthesis > RNA polymerase II-dependent transcription > transcription co-activation > SAGA complex > HAT histone acetyltransferase module > component ADA2 (2); RNA biosynthesis > RNA polymerase II-dependent transcription > transcription co-activation > SAGA complex > HAT histone acetyltransferase module > component ADA3 (2); RNA biosynthesis > RNA polymerase II-dependent transcription > transcription co-activation > SAGA complex > HAT histone acetyltransferase module > component SGF29 (2)
